TRNA-queuosine biosynthesis in Vandammella animalimorsus

Class: tRNA modification. Proteins placed by automatic annotation (unreviewed entries).

Member: preQ1 synthase (EC 1.7.1.13). Genes: queF (CK625_00465, A0A2A2AJF5)
  7-aminomethyl-7-carbaguanine + 2 NADP(+) = 7-cyano-7-carbaguanine + 2 NADPH + 3 H(+) [RHEA:13409]
Member: tRNA-guanosine(34) preQ1 transglycosylase (EC 2.4.2.29). Genes: tgt (CK625_02220, A0A2A2AKM6)
  7-aminomethyl-7-carbaguanine + guanosine(34) in tRNA = 7-aminomethyl-7-carbaguanosine(34) in tRNA + guanine [RHEA:24104]
Member: S-adenosylmethionine:tRNA ribosyltransferase-isomerase (EC 2.4.99.17). Genes: queA (CK625_07125, A0A2A2AI24)
  7-aminomethyl-7-carbaguanosine(34) in tRNA + S-adenosyl-L-methionine = epoxyqueuosine(34) in tRNA + adenine + L-methionine + 2 H(+) [RHEA:32155]
Member: epoxyqueuosine reductase (EC 1.17.99.6). Genes: queG (CK625_00385, A0A2A2ALU9)
  epoxyqueuosine(34) in tRNA + AH2 = queuosine(34) in tRNA + A + H2O [RHEA:32159]
